EMBL GEMs Clostridium cellulosi: Folate Metabolism
Organism: Clostridium cellulosi
8 reactions and 5 genes.
The model file names no subsystems; reactions are grouped by the subsystem or pathway that their identifiers have in BiGG, VMH, KEGG or MetaCyc, so a group may be only a fragment of its pathway.

1. Dihydrofolate reductase (DHFOR2)
   7,8-Dihydrofolate + NADP+ <-> NADPH + Folate  (cytosol)

2. Formate-tetrahydrofolate ligase (FTHFLi), EC 6.3.4.3
   ATP + Formate + 5,6,7,8-Tetrahydrofolate -> 10-Formyltetrahydrofolate + ADP + Phosphate  (cytosol)
   Genes: WP_045085577.1

3. Methenyltetrahydrofolate cyclohydrolase (MTHFC), EC 3.5.4.9
   H2O + 5,10-Methenyltetrahydrofolate <-> 10-Formyltetrahydrofolate + H+  (cytosol)
   Genes: WP_034838753.1 or WP_045085577.1

4. Glycolaldehyde dehydrogenase (GCALDD), EC 1.2.1.21
   Glycolaldehyde + H2O + NAD+ -> Glycolate + 2 H+ + NADH  (cytosol)

5. Methylenetetrahydrofolate dehydrogenase (NADP) (MTHFD), EC 1.5.1.5
   5,10-Methylenetetrahydrofolate + NADP+ <-> 5,10-Methenyltetrahydrofolate + NADPH  (cytosol)
   Genes: WP_034838753.1

6. Tetrahydrofolate aminomethyltransferase (THFAT), EC 2.1.2.10
   H2O + 5,10-Methenyltetrahydrofolate -> 5-Formyltetrahydrofolate + H+  (cytosol)
   Genes: WP_045085835.1

7. 5 formethyltetrahydrofolate cyclo ligase (FTHFCL), EC 6.3.3.2
   5-Formyltetrahydrofolate + ATP -> ADP + 5,10-Methenyltetrahydrofolate + Phosphate  (cytosol)
   Genes: WP_034837729.1

8. 5 10 methylenetetrahydrofolatereductase  NADPH (MTHFR3), EC 1.5.1.20
   2 H+ + 5,10-Methylenetetrahydrofolate + NADPH -> 5-Methyltetrahydrofolate + NADP+  (cytosol)
   Genes: WP_045085624.1

Genes: WP_034837729.1, WP_045085577.1, WP_034838753.1, WP_045085624.1, WP_045085835.1